Organism: Tarenaya hassleriana
Source: MapMan bin assignment (PLAZA 5.0)

Subgroup 1 (3):
THA.LOC104805298, THA.LOC104824002, THA.LOC104825657

Subgroup 2 (23):
THA.LOC104798703, THA.LOC104798933, THA.LOC104799155, THA.LOC104801591, THA.LOC104802032, THA.LOC104803965, THA.LOC104804497, THA.LOC104811290, THA.LOC104812338, THA.LOC104813295, THA.LOC104814012, THA.LOC104815432, THA.LOC104817292, THA.LOC104817841, THA.LOC104818310, THA.LOC104818312, THA.LOC104819290, THA.LOC104819921, THA.LOC104820162, THA.LOC104825054, THA.LOC104826233, THA.LOC104826331, THA.LOC109117264

MapMan bin: Protein modification > phosphorylation > TKL protein kinase superfamily > RLCK-IX receptor-like protein kinase families
Identifier: 18.4.1.39
Parent bin: Protein modification > phosphorylation > TKL protein kinase superfamily
Child terms with annotated genes: Protein modification > phosphorylation > TKL protein kinase superfamily > RLCK-IX receptor-like protein kinase families > receptor-like protein kinase (RLCK-IXa) (3); Protein modification > phosphorylation > TKL protein kinase superfamily > RLCK-IX receptor-like protein kinase families > receptor-like protein kinase (RLCK-IXb) (23)
